Nicotinate and nicotinamide metabolism - Xanthomonas hyacinthi
KEGG pathway xhy00760
Organism: Xanthomonas hyacinthi (Prokaryotes > Bacteria > other Gammaproteobacteria > Xanthomonas)
The steps and any description are KEGG's general ones. This genome's genes are matched to them by orthology.
Only part of this genome's gene assignments is listed here.
Class: Metabolism > Metabolism of cofactors and vitamins

## Reactions
* Quinolinate => Nicotinate D-ribonucleotide. Nicotinate D-ribonucleotide + Diphosphate + CO2 <=> Quinolinate + 5-Phospho-alpha-D-ribose 1-diphosphate (R03348, EC 2.4.2.19). Catalysed by nicotinate-nucleotide pyrophosphorylase (carboxylating): nadC (FZ025_00775).
* Nicotinate D-ribonucleotide <=> Deamino-NAD+. ATP + Nicotinate D-ribonucleotide <=> Diphosphate + Deamino-NAD+ (R03005, EC 2.7.7.18). Catalysed by nicotinate-nucleotide adenylyltransferase: nadD (FZ025_20710).
* Succinate semialdehyde => Succinate. Succinate semialdehyde + NAD+ + H2O <=> Succinate + NADH + H+ (R00713, EC 1.2.1.16). Catalysed by succinate-semialdehyde dehydrogenase / glutarate-semialdehyde dehydrogenase: FZ025_00875, FZ025_12180.
* Succinate semialdehyde => Succinate. Succinate semialdehyde + NADP+ + H2O <=> Succinate + NADPH + H+ (R00714, EC 1.2.1.16, 1.2.1.79). Catalysed by succinate-semialdehyde dehydrogenase / glutarate-semialdehyde dehydrogenase: FZ025_00875, FZ025_12180.
* Nicotinate D-ribonucleotide <=> Nicotinate. Nicotinate D-ribonucleotide + Diphosphate + ADP + Orthophosphate <=> Nicotinate + 5-Phospho-alpha-D-ribose 1-diphosphate + ATP + H2O + H+ (R01724, EC 6.3.4.21). Catalysed by nicotinate phosphoribosyltransferase: pncB (FZ025_05235).
* Nicotinate D-ribonucleotide => Nicotinate D-ribonucleoside. Nicotinate D-ribonucleotide + H2O <=> Nicotinate D-ribonucleoside + Orthophosphate (R03346, EC 3.1.3.5). Catalysed by 5'-nucleotidase: FZ025_17910; 5'/3'-nucleotidase: surE (FZ025_18200).
* Deamino-NAD+ => Nicotinate D-ribonucleotide. Deamino-NAD+ + H2O <=> AMP + Nicotinate D-ribonucleotide (R03004, EC 3.6.1.22, 3.6.1.9). Catalysed by NAD+ diphosphatase: nudC (FZ025_07440); nucleoside triphosphate diphosphatase: mazG (FZ025_15540).
* NAD+ => Nicotinamide D-ribonucleotide. NAD+ + H2O <=> AMP + Nicotinamide D-ribonucleotide (R00103, EC 3.6.1.22, 3.6.1.9). Catalysed by NAD+ diphosphatase: nudC; nucleoside triphosphate diphosphatase: mazG.
* Nicotinamide D-ribonucleotide <=> NAD+. ATP + Nicotinamide D-ribonucleotide <=> Diphosphate + NAD+ (R00137, EC 2.7.7.18). Catalysed by nicotinate-nucleotide adenylyltransferase: nadD.
* NAD+ <=> NADP+. NADPH + NAD+ + H+ <=> NADP+ + NADH + H+ (R13176, EC 7.1.1.1). Catalysed by proton-translocating NAD(P)+ transhydrogenase subunit beta: FZ025_12175.
* Nicotinamide D-ribonucleotide => Nicotinamide-beta-riboside. Nicotinamide D-ribonucleotide + H2O <=> Nicotinamide-beta-riboside + Orthophosphate (R02323, EC 3.1.3.5). Catalysed by 5'-nucleotidase: FZ025_17910; 5'/3'-nucleotidase: surE.
